A KEGG organism pathway
Organism: Scophthalmus maximus (turbot) (Eukaryotes > Animals > Fishes > other Teleostei)
Derived from the reference map by orthology, which does not show that the pathway is active here.

[Interactions and regulation (reference wiring, genes placed by orthology)]
- slc8a1b group (slc8a1b, slc8a3, slc8a2b, slc8a4b, slc8a4a, slc8a2a, slc8a1a) is linked to Sodium cation and Calcium cation (relation type not given).
- Calcium cation is linked to plcd4b group (plcd4b, plcd3a, plcd1a, plcd4a, plcd1b, 118287123 [PLCD]) and mcu (relation type not given).
- plcd4b group is linked to itpr1b group (itpr1b, itpr2, itpr3, 118309843 [ITPR1]) via D-myo-Inositol 1,4,5-trisphosphate.
- plcd4b group is linked to prkcab group (prkcab, prkcaa, prkcg, 118288691 [PRKCB], 118312926 [PRKCB]) via Diacylglycerol.
- itpr1b group is linked to Calcium cation (relation type not given).
- prkcab group is linked to Calcium cation (relation type not given).
- chrm3a group (chrm3a, chrm3b, chrm5a, chrm5b, adrb1, adrb2a, adrb3a, drd1b, drd1a, hrh2b, hrh2a, htr4, htr5ab, htr6, htr7c, adora2ab, adora2aa, adora2b, drd5a, 118301488 [ADRB2], 118311955 [DRD1], si:dkey-247m21.3, 118313078 [HTR4], 118283839 [HTR7], 118284259 [DRD5], 118287682 [DRD5]) activates gnas group (gnas, gnal, 118309515 [GNAS], 118291426 [GNAL]).
- gnas group activates adcy2a group (adcy2a, adcy2b, adcy3a, adcy7, adcy8, adcy9a, 118310526 [ADCY1], 118317718 [ADCY1], 118290427 [ADCY3], si:dkey-206f10.1, 118288986 [ADCY9]).
- adcy2a group is linked to prkacaa group (prkacaa, prkacbb, prkacab, prkacba) via 3',5'-Cyclic AMP.
- prkacaa group inhibits pln1 by phosphorylation.
- pln1 inhibits atp2a2b group (atp2a2b, atp2a1l, atp2a1, atp2a3, atp2a2a, si:dkey-28b4.8).
- atp2a2b group is linked to Calcium cation (relation type not given).
- atp2b1a group (atp2b1a, atp2b2, atp2b3b, 118308827 [ATP2B], 118315857 [ATP2B]) is linked to Calcium cation (relation type not given).
- stim1a group (stim1a, stim2b, stim2a, 118300216 [STIM1]) activates orai1b/orai2/118314255 [ORAI1].
- orai1b/orai2/118314255 [ORAI1] is linked to Calcium cation (relation type not given).
- 118299010 [SLN] inhibits atp2a2b group.
- The complex of vdac1 group (vdac1, vdac2, vdac3, 118287085 [VDAC2], zgc:56235) + ppifa/118287991 [PPIF] + slc25a4/slc25a5/si:dkey-251i10.1 is linked to Calcium cation (relation type not given).
- tnnc2.2/118317249 [TNNC2] is linked to Calcium cation (relation type not given).
- cacna1c group (cacna1c, cacna1da, cacna1db, cacna1fb, cacna1fa) is linked to Calcium cation (relation type not given).
- cacna1c group activates ryr1b group (ryr1b, ryr1a, ryr2a, ryr3, 118283936 [RYR2], 118285745 [RYR3]).
- ryr1b group is linked to Calcium cation (relation type not given).
- cacna1aa group (cacna1aa, cacna1ab, cacna1bb, cacna1ba) is linked to Calcium cation (relation type not given).
- cacna1g group (cacna1g, cacna1ha, cacna1ia, 118312704 [CACNA1I]) is linked to Calcium cation (relation type not given).
- chrna11 group (chrna11, chrna8, grin1a, grin1b, grin2aa, grin2ba, grin2bb, grin2ca, grin2da, grin2db, grin3a, grin3ba, p2rx1, p2rx2, p2rx3b, p2rx3a, p2rx4b, p2rx5, p2rx7, 118301508 [CHRNA7], 118302088 [CHRNA7], 118315180 [CHRNA7], 118319888 [CHRNA7], 118287956 [GRIN2C], 118299298 [P2RX5]) is linked to Calcium cation (relation type not given).
- phkg2 group (phkg2, phkg1a, phka1a, phka2, phkb) binds calm2a group (calm2a, calm3a, calml4a, 118286382 [CALM], 118290362 [CALM], 118309988 [CALM], 118315055 [CALM]).
- calm2a group activates mylka group (mylka, mylk5, mylk4a, mylk4b, 118287689 [MYLK]), pde1ca group (pde1ca, pde1cb, 118283027 [PDE1], 118308859 [PDE1]) and adcy3a group (adcy3a, adcy8, 118310526 [ADCY1], 118317718 [ADCY1], 118290427 [ADCY3], si:dkey-206f10.1).
- calm2a group is linked to Calcium cation (relation type not given).
- calm2a group binds nos1.
- ppp3ccb group (ppp3ccb, ppp3ca, ppp3cca, ppp3cb, ppp3r1b, 118300011 [PPP3C], 118283736 [PPP3R]) binds calm2a group.
- ppp3ccb group activates nfatc1 group (nfatc1, nfatc2a, nfatc3a, nfatc3b, nfatc4, 118312504 [NFATC1], 118309132 [NFATC2]) and tfeb by dephosphorylation.
- camk1b group (camk1b, camk1ga, camk1a, camk1db, camk1gb, camk1da, camk2a, camk2b2, camk2d1, camk2d2, camk2b1, 118287871 [CAMK2], si:ch73-60h1.1) binds calm2a group.
- egf group (egf, tgfa, pdgfab, pdgfba, pdgfd, pdgfc, fgf1a, fgf2, fgf9, fgf8a, fgf10a, fgf7, fgf4, fgf3, fgf8b, fgf5, fgf17, fgf22, fgf20b, fgf24, fgf16, fgf19, fgf21, fgf23, vegfab, vegfba, vegfd, vegfc, ngfb, ngfa, hgfb, mst1, gdnfa, 118312537 [PDGFA], 118300639 [FGF1], 118282633 [FGF], 118312166 [FGF], 118313488 [FGF], 118315749 [FGF], 118319180 [FGF], 118320035 [FGF], 118315748 [FGF23], 118284804 [VEGFA], 118309826 [VEGFC_D], 118291790 [HGF], 118314464 [GDNF]) activates egfra group (egfra, erbb2, erbb3a, erbb3b, pdgfra, pdgfrb, fgfr1b, fgfr1a, fgfr2, fgfr3, fgfr4, flt1, kdrl, flt4, kdr, ntrk1, ntrk2b, ntrk2a, ntrk3b, met, mst1rb, ret, 118291002 [EGFR], 118282767 [ERBB4], 118299130 [ERBB4], 118300833 [PDGFRB], 118315736 [NTRK3], 118309549 [MST1R]).
- egfra group activates plcg1/plcg2/118317716 [PLCG1].
- plcg1/plcg2/118317716 [PLCG1] is linked to itpr1b group via D-myo-Inositol 1,4,5-trisphosphate.
- plcg1/plcg2/118317716 [PLCG1] is linked to prkcab group via Diacylglycerol.
- f2r group (f2r, bdkrb1, chrm2a, chrm3a, chrm3b, adra1ab, adra1aa, adra1d, hrh1, htr2aa, htr2cl1, htr2b, agtr1b, cckar, cckbrb, ednraa, ednrba, ednrbb, ntsr1, tacr1a, tacr2, tacr3l, tacr3a, avpr1aa, oxtra, ptger1c, ptger1a, ptger3, ptgfr, tbxa2r, trhrb, trhra, trhr2, ltb4r2b, cysltr1, grm1b, grm1a, grm5b, grm5a, 118300474 [F2R], 118286500 [BDKRB2], 118286765 [BDKRB2], si:dkey-63b1.1, 118315894 [CHRM2], 118300234 [ADRA1B], 118319816 [ADRA1B], 118282683 [GRPR], 118302284 [GRPR], 118309554 [CCKAR], 118282861 [CXCR4], 118311777 [CXCR4], 118284314 [EDNRA], 118319690 [EDNRB], 118300682 [TACR1], 118291529 [AVPR1A], 118310067 [OXTR], 118283412 [LHCGR], 118283414 [LHCGR], 118289260 [PTGER1], 118286193 [PTAFR], 118286195 [PTAFR], 118317496 [TRHR], 118320195 [CYSLTR1]) activates 118285318 [GNAQ] group (118285318 [GNAQ], 118313835 [GNAQ], 118285680 [GNA11], 118318614 [GNA11], 118313636 [GNA14], 118318613 [GNA15]).
- 118285318 [GNAQ] group activates plcb2 group (plcb2, plcb1l, plcb3, 118283477 [PLCB], 118290191 [PLCB]).
- plcb2 group is linked to itpr1b group via D-myo-Inositol 1,4,5-trisphosphate.
- plcb2 group is linked to prkcab group via Diacylglycerol.
- 118288947 [TRBV] activates plcg1/plcg2/118317716 [PLCG1].
- plce1 is linked to itpr1b group via D-myo-Inositol 1,4,5-trisphosphate.
- plce1 is linked to prkcab group via Diacylglycerol.
- plce1 is linked to 3',5'-Cyclic AMP (relation type not given).
- 118315382 [PLCZ] is linked to itpr1b group via D-myo-Inositol 1,4,5-trisphosphate.
- 118315382 [PLCZ] is linked to prkcab group via Diacylglycerol.
- casq1b group (casq1b, casq1a, casq2, 118286970 [CASQ2]) binds the complex of 118290937 [ASPH] + ryr1b group.
- ptk2bb/118301915 [PTK2B] is linked to Calcium cation (relation type not given).
- 118287134 [CD38]/118287137 [CD38] is linked to ryr1b group via Cyclic ADP-ribose.
- 118287134 [CD38]/118287137 [CD38] is linked to ATP and NADH (relation type not given).
- 118287134 [CD38]/118287137 [CD38] is linked to tpcn1/tpcn2 via Nicotinic acid adenine dinucleotide phosphate.
- tpcn1/tpcn2 is linked to Calcium cation (relation type not given).
- sphk2/118289402 [SPHK]/118312185 [SPHK] is linked to Sphingosine 1-phosphate (relation type not given).
- 1-Phosphatidyl-1D-myo-inositol 3,5-bisphosphate is linked to tpcn1/tpcn2 and 118311893 [MCOLN1]/118318741 [MCOLN2] (relation type not given).
- 118311893 [MCOLN1]/118318741 [MCOLN2] is linked to Calcium cation (relation type not given).
- itpka group (itpka, itpkb, itpkcb, itpkca, si:ch73-22a13.3) is linked to Calcium cation (relation type not given).

[Genes]
- 118290937: aspartyl/asparaginyl beta-hydroxylase isoform X1 [K00476; EC 1.14.11.16]
- phkg2 (118287463): phosphorylase b kinase gamma catalytic chain, liver/testis isoform [K00871; EC 2.7.11.19]
- phkg1a (118299148): phosphorylase kinase, gamma 1a (muscle) [K00871; EC 2.7.11.19]
- mylka (118282883): myosin light chain kinase, smooth muscle isoform X1 [K00907; EC 2.7.11.18]
- 118287689: myosin light chain kinase, smooth muscle isoform X1 [K00907; EC 2.7.11.18]
- mylk5 (118288192): myosin light chain kinase, smooth muscle isoform X1 [K00907; EC 2.7.11.18]
- mylk4a (118311181): myosin light chain kinase 2, skeletal/cardiac muscle isoform X1 [K00907; EC 2.7.11.18]
- mylk4b (118318678): myosin light chain kinase 2, skeletal/cardiac muscle isoform X1 [K00907; EC 2.7.11.18]
- itpka (118286672): inositol-trisphosphate 3-kinase A [K00911; EC 2.7.1.127]
- itpkb (118290066): inositol-trisphosphate 3-kinase B isoform X1 [K00911; EC 2.7.1.127]
- itpkcb (118299156): inositol-trisphosphate 3-kinase Cb [K00911; EC 2.7.1.127]
- itpkca (118301473): inositol-trisphosphate 3-kinase C isoform X1 [K00911; EC 2.7.1.127]
- si:ch73-22a13.3 (118318985): inositol-trisphosphate 3-kinase B [K00911; EC 2.7.1.127]
- plcg1 (118316467): 1-phosphatidylinositol 4,5-bisphosphate phosphodiesterase gamma-1 [K01116; EC 3.1.4.11]
- 118317716: 1-phosphatidylinositol 4,5-bisphosphate phosphodiesterase gamma-1-like isoform X1 [K01116; EC 3.1.4.11]
- 118287134: ADP-ribosyl cyclase/cyclic ADP-ribose hydrolase 1 isoform X2 [K01242; EC 3.2.2.6, 2.4.99.20]
- 118287137: ADP-ribosyl cyclase/cyclic ADP-ribose hydrolase 1-like [K01242; EC 3.2.2.6, 2.4.99.20]
- calm2a (118283883): calmodulin 2a (phosphorylase kinase, delta) [K02183]
- 118286382: calmodulin-1 [K02183]
- 118290362: calmodulin-1 [K02183]
- calm3a (118299759): calmodulin 3a (phosphorylase kinase, delta) [K02183]
- calml4a (118302091): calmodulin-like protein 4a [K02183]
- 118309988: calglandulin-like [K02183]
- 118315055: calmodulin-like protein 4 [K02183]
- ngfb (118309316): nerve growth factor [K02582]
- ngfa (118316706): neurotrophin-7 isoform X1 [K02582]
- prkcab (118288352): protein kinase C alpha type isoform X1 [K02677; EC 2.7.11.13]
- prkcaa (118312253): protein kinase C, alpha, a isoform X1 [K02677; EC 2.7.11.13]
- ntrk1 (118285185): high affinity nerve growth factor receptor [K03176; EC 2.7.10.1]
- 118300474: coagulation factor II (thrombin) receptor [K03914]
- f2r (118314357): proteinase-activated receptor 1 [K03914]
- bdkrb1 (118286121): B1 bradykinin receptor [K03916]
- 118286500: bradykinin receptor B2 [K03916]
- 118286765: bradykinin receptor B2 [K03916]
- si:dkey-63b1.1 (118290696): B2 bradykinin receptor [K03916]
- chrm2a (118289690): muscarinic acetylcholine receptor M2a [K04130]
- 118315894: muscarinic acetylcholine receptor M2 [K04130]
- chrm3a (118284088): muscarinic acetylcholine receptor M3 isoform X1 [K04131]
- chrm3b (118288090): muscarinic acetylcholine receptor M1 [K04131]
- chrm5a (118286646): muscarinic acetylcholine receptor M5a [K04133]
- chrm5b (118289764): muscarinic acetylcholine receptor M5b [K04133]
- adra1ab (118285516): alpha-1A adrenergic receptor isoform X1 [K04135]
- adra1aa (118314578): adrenoceptor alpha 1Aa [K04135]
- 118300234: alpha-1A adrenergic receptor-like [K04136]
- 118319816: alpha-1A adrenergic receptor-like [K04136]
- adra1d (118313077): alpha-1A adrenergic receptor [K04137]
- adrb1 (118287508): beta-1 adrenergic receptor [K04141]
- 118301488: beta-2 adrenergic receptor-like [K04142]
- adrb2a (118319469): adrenoceptor beta 2, surface a [K04142]
- adrb3a (118314316): adrenoceptor beta 3a [K04143]
- drd1b (118301502): dopamine receptor D1b [K04144]
- 118311955: D(1) dopamine receptor-like [K04144]
- drd1a (118318963): D(1) dopamine receptor [K04144]
- hrh1 (118309948): histamine H1 receptor [K04149]
- hrh2b (118300131): histamine receptor H2b isoform X1 [K04150]
- hrh2a (118319933): histamine receptor H2a isoform X1 [K04150]
- htr2aa (118283158): 5-hydroxytryptamine receptor 2A [K04157]
- htr2cl1 (118284226): 5-hydroxytryptamine (serotonin) receptor 2C, G protein-coupled-like 1 [K04157]
- htr2b (118318144): 5-hydroxytryptamine receptor 2B isoform X1 [K04157]
- si:dkey-247m21.3 (118285415): 5-hydroxytryptamine receptor 4 [K04160]
- 118313078: 5-hydroxytryptamine receptor 4 [K04160]
- htr4 (118319366): 5-hydroxytryptamine receptor 4 isoform X1 [K04160]
- htr5ab (118291505): 5-hydroxytryptamine (serotonin) receptor 5A, genome duplicate b [K04161]
- htr6 (118317101): 5-hydroxytryptamine receptor 6 [K04162]
- 118283839: 5-hydroxytryptamine receptor 7 [K04163]
- htr7c (118313410): 5-hydroxytryptamine receptor 7 [K04163]
- agtr1b (118291298): type-1 angiotensin II receptor [K04166]
- 118282683: gastrin-releasing peptide receptor-like [K04169]
- 118302284: gastrin-releasing peptide receptor [K04169]
- 118282861: C-X-C chemokine receptor type 4 [K04189]
- 118311777: C-X-C chemokine receptor type 4 [K04189]
- cckar (118290719): cholecystokinin receptor type A [K04194]
- 118309554: cholecystokinin receptor-like [K04194]
- cckbrb (118320606): cholecystokinin receptor [K04194]
- 118284314: endothelin receptor type B isoform X1 [K04197]
- ednraa (118313065): endothelin receptor type Aa [K04197]
- ednrba (118311447): endothelin receptor Ba [K04198]
- 118319690: endothelin receptor type B-like [K04198]
- ednrbb (118320537): endothelin receptor type B [K04198]
- ntsr1 (118317110): neurotensin receptor type 1 [K04211]
- 118300682: substance-P receptor-like isoform X1 [K04222]
- tacr1a (118314497): tachykinin receptor 1a [K04222]
- tacr2 (118302229): substance-K receptor [K04223]
- tacr3l (118312047): tachykinin receptor 3-like [K04224]
- tacr3a (118313243): tachykinin receptor 3a [K04224]
- 118291529: arg8-vasotocin receptor-like [K04226]
- avpr1aa (118315837): arginine vasopressin receptor 1Aa [K04226]
- oxtra (118309901): oxytocin receptor [K04229]
- 118310067: isotocin receptor [K04229]
- 118283412: LOW QUALITY PROTEIN: lutropin-choriogonadotropic hormone receptor [K04248]
- 118283414: lutropin-choriogonadotropic hormone receptor-like isoform X3 [K04248]
- ptger1c (118288797): prostaglandin E receptor 1c (subtype EP1) [K04258]
- 118289260: prostaglandin E2 receptor EP1 subtype-like isoform X1 [K04258]
- ptger1a (118313207): prostaglandin E receptor 1a (subtype EP1) [K04258]
- ptger3 (118318267): prostaglandin E2 receptor EP3 subtype [K04260]
- ptgfr (118318258): prostaglandin F2-alpha receptor [K04262]
- tbxa2r (118318609): thromboxane A2 receptor isoform X1 [K04264]
- adora2ab (118285183): adenosine A2a receptor b [K04266]
- adora2aa (118313496): adenosine A2a receptor a isoform X1 [K04266]
- adora2b (118300781): adenosine receptor A2b [K04267]
- 118286193: platelet-activating factor receptor [K04279]
- 118286195: platelet-activating factor receptor-like [K04279]
- trhrb (118292450): thyrotropin-releasing hormone receptor b [K04282]
- trhra (118312752): thyrotropin-releasing hormone receptor [K04282]
- trhr2 (118315362): thyrotropin releasing hormone receptor 2 [K04282]
- 118317496: thyrotropin-releasing hormone receptor [K04282]
- ltb4r2b (118310691): leukotriene B4 receptor 2b [K04297]
- cysltr1 (118319820): cysteinyl leukotriene receptor 1 isoform X1 [K04322]
- 118320195: cysteinyl leukotriene receptor 1 isoform X1 [K04322]
- cacna1aa (118288823): voltage-dependent calcium channel P/Q type alpha-1A [K04344]
- cacna1ab (118312622): voltage-dependent calcium channel P/Q type alpha-1A [K04344]
- prkacaa (118288236): protein kinase, cAMP-dependent, catalytic, alpha, genome duplicate a isoform X1 [K04345; EC 2.7.11.11]
- prkacbb (118311088): protein kinase, cAMP-dependent, catalytic, beta b [K04345; EC 2.7.11.11]
- prkacab (118311924): cAMP-dependent protein kinase catalytic subunit alpha [K04345; EC 2.7.11.11]
- prkacba (118318101): protein kinase, cAMP-dependent, catalytic, beta a isoform X2 [K04345; EC 2.7.11.11]
- ppp3ccb (118284844): protein phosphatase 3, catalytic subunit, gamma isozyme, b isoform X1 [K04348; EC 3.1.3.16]
- 118300011: serine/threonine-protein phosphatase 2B catalytic subunit alpha isoform isoform X1 [K04348; EC 3.1.3.16]
- ppp3ca (118301412): serine/threonine-protein phosphatase 2B catalytic subunit alpha isoform isoform X1 [K04348; EC 3.1.3.16]
- ppp3cca (118313876): protein phosphatase 3, catalytic subunit, gamma isozyme, a isoform X1 [K04348; EC 3.1.3.16]
- ppp3cb (118319654): serine/threonine-protein phosphatase 2B catalytic subunit beta isoform isoform X1 [K04348; EC 3.1.3.16]
- egf (118319905): pro-epidermal growth factor isoform X1 [K04357]
- 118282633: fibroblast growth factor 6-like [K04358]
- fgf9 (118282991): fibroblast growth factor 4 [K04358]
- fgf8a (118283913): fibroblast growth factor 8 [K04358]
- fgf10a (118284924): fibroblast growth factor 10a [K04358]
- fgf7 (118301795): fibroblast growth factor 7 [K04358]
- fgf4 (118302285): fibroblast growth factor 4 [K04358]
- fgf3 (118302291): fibroblast growth factor 3 [K04358]
- 118312166: fibroblast growth factor 20-like [K04358]
- fgf8b (118313182): fibroblast growth factor 8b [K04358]
- 118313488: fibroblast growth factor 10-like [K04358]
- fgf5 (118314017): fibroblast growth factor 5 [K04358]
- fgf17 (118314091): fibroblast growth factor 17 isoform X1 [K04358]
- 118315749: fibroblast growth factor 6-like [K04358]
- fgf22 (118318793): fibroblast growth factor 22 [K04358]
- 118319180: fibroblast growth factor 18 isoform X1 [K04358]
- fgf20b (118319685): fibroblast growth factor 20b [K04358]
- fgf24 (118319932): fibroblast growth factor 24 [K04358]
- fgf16 (118319996): fibroblast growth factor 16 [K04358]
- 118320035: fibroblast growth factor 4A-like [K04358]
- pdgfab (118288941): platelet-derived growth factor alpha polypeptide b [K04359]
- 118312537: platelet-derived growth factor subunit A-like [K04359]
- ntrk2b (118285316): neurotrophic tyrosine kinase, receptor, type 2b isoform X1 [K04360; EC 2.7.10.1]
- ntrk2a (118314359): neurotrophic tyrosine kinase, receptor, type 2a isoform X1 [K04360; EC 2.7.10.1]
- 118291002: melanoma receptor tyrosine-protein kinase-like isoform X1 [K04361; EC 2.7.10.1]
- egfra (118310623): epidermal growth factor receptor [K04361; EC 2.7.10.1]
- fgfr1b (118285274): fibroblast growth factor receptor 1b [K04362; EC 2.7.10.1]
- fgfr1a (118313772): fibroblast growth factor receptor 1-A isoform X1 [K04362; EC 2.7.10.1]
- pdgfra (118317851): platelet-derived growth factor receptor alpha isoform X1 [K04363; EC 2.7.10.1]
- nfatc1 (118292382): nuclear factor of activated T-cells, cytoplasmic 1 [K04446]
- 118312504: nuclear factor of activated T-cells, cytoplasmic 1-like isoform X1 [K04446]
- 118287871: calcium/calmodulin-dependent protein kinase type II subunit gamma isoform X1 [K04515; EC 2.7.11.17]
- camk2a (118300940): calcium/calmodulin-dependent protein kinase type II subunit alpha isoform X1 [K04515; EC 2.7.11.17]
- camk2b2 (118301077): calcium/calmodulin-dependent protein kinase type II subunit beta isoform X1 [K04515; EC 2.7.11.17]
- camk2d1 (118301123): calcium/calmodulin-dependent protein kinase type II delta 1 chain isoform X1 [K04515; EC 2.7.11.17]
- camk2d2 (118313122): calcium/calmodulin-dependent protein kinase type II delta 2 chain isoform X1 [K04515; EC 2.7.11.17]
- camk2b1 (118313654): calcium/calmodulin-dependent protein kinase (CaM kinase) II beta 1 isoform X2 [K04515; EC 2.7.11.17]
- grm1b (118286703): metabotropic glutamate receptor 1b isoform X1 [K04603]
- grm1a (118289737): metabotropic glutamate receptor 1 isoform X1 [K04603]
- grm5b (118299691): metabotropic glutamate receptor 5b isoform X1 [K04604]
- grm5a (118301461): glutamate receptor, metabotropic 5a [K04604]
- 118309515: guanine nucleotide-binding protein G(s) subunit alpha-like isoform X1 [K04632]
- gnas (118316830): guanine nucleotide-binding protein G(s) subunit alpha [K04632]
- 118291426: guanine nucleotide-binding protein G(olf) subunit alpha [K04633]
- gnal (118311710): guanine nucleotide-binding protein G(olf) subunit alpha [K04633]
- 118285318: guanine nucleotide-binding protein G(q) subunit alpha isoform X1 [K04634]
- 118313835: guanine nucleotide-binding protein G(q) subunit alpha [K04634]
- 118285680: guanine nucleotide-binding protein G(q) subunit alpha isoform X1 [K04635]
- 118318614: guanine nucleotide-binding protein G(q) subunit alpha isoform X1 [K04635]
- 118313636: guanine nucleotide-binding protein subunit alpha-14 [K04636]
- 118318613: guanine nucleotide-binding protein subunit alpha-15 [K04637]
- 118289402: sphingosine kinase 1 [K04718; EC 2.7.1.91]
- sphk2 (118301157): sphingosine kinase 2 [K04718; EC 2.7.1.91]
- 118312185: sphingosine kinase 1-like [K04718; EC 2.7.1.91]
- chrna11 (118292472): cholinergic receptor, nicotinic, alpha 11 isoform X1 [K04809]
- 118301508: neuronal acetylcholine receptor subunit alpha-7-like isoform X1 [K04809]
- 118302088: neuronal acetylcholine receptor subunit alpha-7-like [K04809]
- chrna8 (118313045): neuronal acetylcholine receptor subunit alpha-7 [K04809]
- 118315180: neuronal acetylcholine receptor subunit alpha-7 [K04809]
- 118319888: neuronal acetylcholine receptor subunit alpha-7-like [K04809]
- cacna1bb (118284950): voltage-dependent calcium channel N type alpha-1B [K04849]
- cacna1ba (118314268): voltage-dependent calcium channel N type alpha-1B [K04849]
- cacna1c (118292530): voltage-dependent calcium channel L type alpha-1C [K04850]
- cacna1da (118309449): voltage-dependent calcium channel L type alpha-1D [K04851]
- cacna1db (118316309): voltage-dependent calcium channel L type alpha-1D [K04851]
- cacna1fb (118316446): voltage-dependent calcium channel L type alpha-1F [K04853]
- cacna1fa (118316681): voltage-dependent calcium channel L type alpha-1F [K04853]
- cacna1g (118287434): voltage-dependent calcium channel T type alpha-1G [K04854]
- cacna1ha (118288662): voltage-dependent calcium channel T type alpha-1H [K04855]
- cacna1ia (118288400): voltage-dependent calcium channel T type alpha-1I [K04856]
- 118312704: voltage-dependent calcium channel T type alpha-1I [K04856]
- itpr1b (118309097): inositol 1,4,5-triphosphate receptor type 1 [K04958]
- 118309843: inositol 1,4,5-triphosphate receptor type 1 [K04958]
- itpr2 (118315934): inositol 1,4,5-triphosphate receptor type 2 [K04959]
- itpr3 (118316871): inositol 1,4,5-triphosphate receptor type 3 [K04960]
- ryr1b (118299403): ryanodine receptor 1b isoform X12 [K04961]
- ryr1a (118299993): ryanodine receptor 1 isoform X1 [K04961]
- 118283936: ryanodine receptor 2 [K04962]
- ryr2a (118287596): ryanodine receptor 2 [K04962]
- 118285745: ryanodine receptor 3 [K04963]
- ryr3 (118289762): ryanodine receptor 3 [K04963]
- 118311893: mucolipin-1 [K04992]
- 118318741: mucolipin 2 [K04993]
- erbb2 (118287647): receptor tyrosine-protein kinase erbB-2 isoform X1 [K05083; EC 2.7.10.1]
- erbb3a (118309435): receptor tyrosine-protein kinase erbB-3a [K05084; EC 2.7.10.1]
- erbb3b (118316958): receptor tyrosine-protein kinase erbB-3b [K05084; EC 2.7.10.1]
- 118282767: receptor tyrosine-protein kinase erbB-4-like isoform X1 [K05085; EC 2.7.10.1]
- 118299130: receptor tyrosine-protein kinase erbB-4-like isoform X1 [K05085; EC 2.7.10.1]
- 118300833: platelet-derived growth factor receptor beta isoform X1 [K05089; EC 2.7.10.1]
- pdgfrb (118319653): platelet-derived growth factor receptor beta [K05089; EC 2.7.10.1]
- fgfr2 (118284041): fibroblast growth factor receptor 2 isoform X1 [K05093; EC 2.7.10.1]
- fgfr3 (118286161): fibroblast growth factor receptor 3 isoform X1 [K05094; EC 2.7.10.1]
- fgfr4 (118301227): fibroblast growth factor receptor 4 [K05095; EC 2.7.10.1]
- flt1 (118291472): vascular endothelial growth factor receptor 1 isoform X1 [K05096; EC 2.7.10.1]
- kdrl (118319566): vascular endothelial growth factor receptor kdr-like [K05096; EC 2.7.10.1]
- flt4 (118319020): vascular endothelial growth factor receptor 3 isoform X1 [K05097; EC 2.7.10.1]
- kdr (118318419): vascular endothelial growth factor receptor 2 isoform X1 [K05098; EC 2.7.10.1]
- met (118315563): hepatocyte growth factor receptor [K05099; EC 2.7.10.1]
- mst1rb (118309187): macrophage-stimulating protein receptor [K05100; EC 2.7.10.1]
- 118309549: macrophage-stimulating protein receptor isoform X1 [K05100; EC 2.7.10.1]
- ntrk3b (118302491): NT-3 growth factor receptor isoform X1 [K05101; EC 2.7.10.1]
- 118315736: NT-3 growth factor receptor-like [K05101; EC 2.7.10.1]
- ret (118284162): proto-oncogene tyrosine-protein kinase receptor Ret isoform X1 [K05126; EC 2.7.10.1]
- grin1a (118284941): glutamate receptor ionotropic, NMDA 1a isoform X1 [K05208]
- grin1b (118314446): glutamate receptor ionotropic, NMDA 1b [K05208]
- grin2aa (118289358): glutamate receptor ionotropic, NMDA 2A [K05209]
- grin2ba (118288230): glutamate receptor ionotropic, NMDA 2B [K05210]
- grin2bb (118313069): glutamate receptor, ionotropic, N-methyl D-aspartate 2B, genome duplicate b isoform X1 [K05210]
- 118287956: glutamate receptor ionotropic, NMDA 2C-like [K05211]
- grin2ca (118289467): glutamate receptor, ionotropic, N-methyl D-aspartate 2Ca [K05211]
- grin2da (118292333): glutamate receptor ionotropic, NMDA 2D isoform X1 [K05212]
- grin2db (118314521): glutamate receptor ionotropic, NMDA 2D [K05212]
- grin3a (118285135): glutamate receptor ionotropic, NMDA 3A [K05213]
- grin3ba (118286460): glutamate receptor ionotropic, NMDA 3B isoform X1 [K05214]
- p2rx1 (118301293): P2X purinoceptor 1 isoform X1 [K05215]
- p2rx2 (118313989): P2X purinoceptor 2 [K05216]
- p2rx3b (118312452): P2X purinoceptor 3b [K05217]
- p2rx3a (118319012): P2X purinoceptor 3a [K05217]
- p2rx4b (118314355): P2X purinoceptor 4b [K05218]
- 118299298: P2X purinoceptor 5 [K05219]
- p2rx5 (118301172): P2X purinoceptor 5 [K05219]
- p2rx7 (118314194): P2X purinoceptor 7 [K05220]
- 118284804: vascular endothelial growth factor A-A isoform X3 [K05448]
- vegfab (118289887): vascular endothelial growth factor Ab isoform X1 [K05448]
- vegfba (118319702): vascular endothelial growth factor B isoform X1 [K05448]
- vegfd (118302865): vascular endothelial growth factor D [K05449]
- 118309826: vascular endothelial growth factor C-like isoform X1 [K05449]
- vegfc (118312736): vascular endothelial growth factor C [K05449]
- pdgfd (118299818): platelet-derived growth factor D [K05450]
- pdgfc (118319480): platelet-derived growth factor C [K05450]
- gdnfa (118284763): glial cell line-derived neurotrophic factor isoform X1 [K05452]
- 118314464: glial cell line-derived neurotrophic factor-like [K05452]
- 118291790: hepatocyte growth factor-like isoform X2 [K05460]
- hgfb (118315498): hepatocyte growth factor [K05460]
- 118284259: D(1)-like dopamine receptor [K05840]
- 118287682: D(5)-like dopamine receptor [K05840]
- drd5a (118310030): D(1B) dopamine receptor [K05840]
- slc8a1b (118283667): sodium/calcium exchanger 1b isoform X1 [K05849]
- slc8a3 (118286278): sodium/calcium exchanger 3 isoform X1 [K05849]
- slc8a2b (118295855): sodium/calcium exchanger 2b [K05849]
- slc8a4b (118300361): solute carrier family 8 member 4b isoform X1 [K05849]
- slc8a4a (118301449): solute carrier family 8 member 4a [K05849]
- slc8a2a (118301452): sodium/calcium exchanger 2a isoform X1 [K05849]
- slc8a1a (118313041): sodium/calcium exchanger 1a isoform X1 [K05849]
- atp2b1a (118286128): plasma membrane calcium-transporting ATPase 1a isoform X1 [K05850; EC 7.2.2.10]
- 118308827: plasma membrane calcium-transporting ATPase 1-like isoform X1 [K05850; EC 7.2.2.10]
- atp2b2 (118309552): plasma membrane calcium-transporting ATPase 2 isoform X1 [K05850; EC 7.2.2.10]
- 118315857: plasma membrane calcium-transporting ATPase 1-like [K05850; EC 7.2.2.10]
- atp2b3b (118316598): plasma membrane calcium-transporting ATPase 3b isoform X1 [K05850; EC 7.2.2.10]
- pln1 (118301022): cardiac phospholamban [K05852]
- atp2a2b (118284553): sarcoplasmic/endoplasmic reticulum calcium ATPase 2b isoform X1 [K05853; EC 7.2.2.10]
- atp2a1l (118287650): ATPase sarcoplasmic/endoplasmic reticulum Ca2+ transporting 1, like isoform X1 [K05853; EC 7.2.2.10]
- atp2a1 (118288681): sarcoplasmic/endoplasmic reticulum calcium ATPase 1 isoform X1 [K05853; EC 7.2.2.10]
- atp2a3 (118300469): sarcoplasmic/endoplasmic reticulum calcium ATPase 3 isoform X1 [K05853; EC 7.2.2.10]
- si:dkey-28b4.8 (118312433): sarcoplasmic/endoplasmic reticulum calcium ATPase 2 isoform X1 [K05853; EC 7.2.2.10]
- atp2a2a (118313701): sarcoplasmic/endoplasmic reticulum calcium ATPase 2 isoform X1 [K05853; EC 7.2.2.10]
- plcd4b (118282753): 1-phosphatidylinositol 4,5-bisphosphate phosphodiesterase delta-4 isoform X1 [K05857; EC 3.1.4.11]
- 118287123: 1-phosphatidylinositol 4,5-bisphosphate phosphodiesterase delta-3-A-like [K05857; EC 3.1.4.11]
- plcd3a (118288728): 1-phosphatidylinositol 4,5-bisphosphate phosphodiesterase delta-3-A isoform X1 [K05857; EC 3.1.4.11]
- plcd1a (118291142): 1-phosphatidylinositol 4,5-bisphosphate phosphodiesterase delta-1a isoform X1 [K05857; EC 3.1.4.11]
- plcd4a (118299009): 1-phosphatidylinositol 4,5-bisphosphate phosphodiesterase delta-4 isoform X1 [K05857; EC 3.1.4.11]
- plcd1b (118311741): 1-phosphatidylinositol 4,5-bisphosphate phosphodiesterase delta-1b isoform X1 [K05857; EC 3.1.4.11]
- 118283477: 1-phosphatidylinositol 4,5-bisphosphate phosphodiesterase beta-1 isoform X1 [K05858; EC 3.1.4.11]
- plcb2 (118286622): 1-phosphatidylinositol 4,5-bisphosphate phosphodiesterase beta-2 [K05858; EC 3.1.4.11]
- plcb1l (118290181): 1-phosphatidylinositol 4,5-bisphosphate phosphodiesterase beta-1 isoform X1 [K05858; EC 3.1.4.11]
- 118290191: 1-phosphatidylinositol 4,5-bisphosphate phosphodiesterase beta-4-like isoform X1 [K05858; EC 3.1.4.11]
- plcb3 (118300360): 1-phosphatidylinositol 4,5-bisphosphate phosphodiesterase beta-3 isoform X1 [K05858; EC 3.1.4.11]
- plcg2 (118315330): 1-phosphatidylinositol 4,5-bisphosphate phosphodiesterase gamma-2 isoform X1 [K05859; EC 3.1.4.11]
- plce1 (118287354): 1-phosphatidylinositol 4,5-bisphosphate phosphodiesterase epsilon-1 isoform X2 [K05860; EC 3.1.4.11]
- 118315382: 1-phosphatidylinositol 4,5-bisphosphate phosphodiesterase zeta-1-like isoform X1 [K05861; EC 3.1.4.11]
- vdac1 (118300579): voltage-dependent anion channel protein 1 [K05862]
- si:dkey-251i10.1 (118301084): ADP/ATP translocase 2 [K05863]
- slc25a4 (118311988): ADP/ATP translocase 1 [K05863]
- slc25a5 (118319547): ADP/ATP translocase 2 [K05863]
- si:ch73-60h1.1 (118318298): calcium/calmodulin-dependent protein kinase type IV [K05869; EC 2.7.11.17]
- ptk2bb (118289928): protein tyrosine kinase 2 beta, b [K05871; EC 2.7.10.2]
- 118301915: protein-tyrosine kinase 2-beta-like isoform X1 [K05871; EC 2.7.10.2]
- 118283736: serine/threonine-protein phosphatase 2B regulatory subunit [K06268]
- ppp3r1b (118313056): serine/threonine-protein phosphatase 2B regulatory subunit [K06268]
- phka1a (118283452): phosphorylase kinase alpha/beta subunit [K07190]
- phka2 (118302021): phosphorylase kinase alpha/beta subunit [K07190]
- phkb (118302947): phosphorylase kinase alpha/beta subunit [K07190]
- 118310526: adenylate cyclase type 1-like isoform X1 [K08041; EC 4.6.1.1]
- 118317718: adenylate cyclase type 1-like isoform X1 [K08041; EC 4.6.1.1]
- adcy2a (118306240): adenylate cyclase type 2 [K08042; EC 4.6.1.1]
- adcy2b (118311293): adenylate cyclase type 2b isoform X1 [K08042; EC 4.6.1.1]
- adcy3a (118284638): adenylate cyclase type 3 [K08043; EC 4.6.1.1]
- 118290427: adenylate cyclase type 3-like [K08043; EC 4.6.1.1]
- adcy7 (118302966): adenylate cyclase type 7 isoform X1 [K08047; EC 4.6.1.1]
- si:dkey-206f10.1 (118289860): adenylate cyclase type 8 isoform X1 [K08048; EC 4.6.1.1]
- adcy8 (118310811): adenylate cyclase type 8 isoform X1 [K08048; EC 4.6.1.1]
- 118288986: adenylate cyclase type 9-like isoform X1 [K08049; EC 4.6.1.1]
- adcy9a (118312152): adenylate cyclase type 9 isoform X2 [K08049; EC 4.6.1.1]
- tgfa (118310120): protransforming growth factor alpha [K08774]
- camk1b (118309437): calcium/calmodulin-dependent protein kinase type 1 isoform X1 [K08794; EC 2.7.11.17]
- camk1ga (118309892): calcium/calmodulin-dependent protein kinase IGa [K08794; EC 2.7.11.17]
- camk1a (118310019): calcium/calmodulin-dependent protein kinase type 1 [K08794; EC 2.7.11.17]
- camk1db (118315646): calcium/calmodulin-dependent protein kinase 1Db [K08794; EC 2.7.11.17]
- camk1gb (118316540): calcium/calmodulin-dependent protein kinase IGb isoform X2 [K08794; EC 2.7.11.17]
- camk1da (118319512): calcium/calmodulin-dependent protein kinase type 1D [K08794; EC 2.7.11.17]
- ppifa (118283568): peptidylprolyl isomerase Fa [K09565; EC 5.2.1.8]
- 118287991: peptidyl-prolyl cis-trans isomerase A [K09565; EC 5.2.1.8]
- 118288947: T-cell receptor beta chain V region [K10785]
- 118317249: troponin C, skeletal muscle [K12042]
- tnnc2.2 (118317250): troponin C, skeletal muscle [K12042]
- nos1 (118314181): nitric oxide synthase, brain [K13240; EC 1.14.13.39]
- 118283027: LOW QUALITY PROTEIN: calcium/calmodulin-dependent 3',5'-cyclic nucleotide phosphodiesterase 1A [K13755; EC 3.1.4.17]
- pde1ca (118291506): calcium/calmodulin-dependent 3',5'-cyclic nucleotide phosphodiesterase 1A [K13755; EC 3.1.4.17]
- 118308859: calcium/calmodulin-dependent 3',5'-cyclic nucleotide phosphodiesterase 1B-like isoform X2 [K13755; EC 3.1.4.17]
- pde1cb (118311243): calcium/calmodulin-dependent 3',5'-cyclic nucleotide phosphodiesterase 1A isoform X1 [K13755; EC 3.1.4.17]
- tpcn2 (118302189): two pore calcium channel protein 2 [K14077]
- vdac2 (118283616): voltage-dependent anion channel protein 2 [K15040]
- 118287085: voltage-dependent anion channel protein 2 [K15040]
- zgc:56235 (118312119): voltage-dependent anion channel protein 3 [K15041]
- vdac3 (118313445): voltage-dependent anion channel protein 3 [K15041]
- tfeb (118309304): transcription factor EB isoform X1 [K15590]
- orai1b (118285114): calcium release-activated calcium channel protein 1 [K16056]
- 118314255: calcium release-activated calcium channel protein 1 [K16056]
- orai2 (118301538): protein orai-2 isoform X2 [K16057]
- stim1a (118299041): stromal interaction molecule 1a isoform X1 [K16059]
- 118300216: stromal interaction molecule 1 isoform X1 [K16059]
- tpcn1 (118313534): two pore calcium channel protein 1 [K16896]
- 118309132: nuclear factor of activated T-cells, cytoplasmic 2 [K17332]
- nfatc2a (118317106): nuclear factor of activated T-cells, cytoplasmic 2 isoform X1 [K17332]
- nfatc3a (118301842): nuclear factor of activated T-cells, cytoplasmic 3 isoform X1 [K17333]
- nfatc3b (118314873): nuclear factor of activated T-cells, cytoplasmic 3 isoform X1 [K17333]
- nfatc4 (118310675): nuclear factor of activated T-cells, cytoplasmic 4 isoform X1 [K17334]
- pdgfba (118312714): trithorax group protein osa [K17386]
- stim2b (118290680): stromal interaction molecule 2 isoform X2 [K18196]
- stim2a (118312409): stromal interaction molecule 2 [K18196]
- 118300639: fibroblast growth factor 1-like [K18496]
- fgf1a (118319415): putative fibroblast growth factor 1 [K18496]
- fgf2 (118319853): fibroblast growth factor 2 [K18497]
- 118288691: protein kinase C beta type isoform X1 [K19662; EC 2.7.11.13]
- 118312926: protein kinase C beta type isoform X1 [K19662; EC 2.7.11.13]
- prkcg (118314827): protein kinase C alpha type [K19663; EC 2.7.11.13]
- mcu (118283378): calcium uniporter protein, mitochondrial isoform X1 [K20858]
- fgf23 (118282612): fibroblast growth factor 23 [K22428]
- 118315748: fibroblast growth factor 23-like [K22428]
- fgf21 (118288030): fibroblast growth factor 21 [K22429]
- fgf19 (118302292): fibroblast growth factor 19 [K22603]
- 118299010: sarcolipin [K22642]
- mst1 (118308964): hepatocyte growth factor-like protein isoform X1 [K23441]
- casq2 (118282923): calsequestrin 2 [K23445]
- 118286970: calsequestrin 2 [K23445]
- casq1b (118290420): calsequestrin 1 [K23468]
- casq1a (118311187): calsequestrin 1 [K23468]

The pathway described above: Calcium signaling pathway - Scophthalmus maximus (turbot)
KEGG pathway smau04020
Class: Environmental Information Processing > Signal transduction
